One subsystem of EMBL GEMs Corynebacterium mustelae DSM 45274, a genome-scale metabolic model of Corynebacterium mustelae DSM 45274: 6 reactions and 7 genes.
The model file names no subsystems; reactions are grouped by the subsystem or pathway that their identifiers have in BiGG, VMH, KEGG or MetaCyc, so a group may be only a fragment of its pathway.

1. Murein D,D-endopeptidase (murein4px4p) (periplasm)
   H2O + Two disacharide linked murein units, tetrapeptide corsslinked tetrapeptide (A2pm->D-ala) (middle of chain) => Two linked disacharide tetrapeptide murein units (uncrosslinked, middle of chain)  (periplasm)
   Genes: WP_047262902.1

2. Murein lytic transglycosylase (murein4p4p) (periplasm)
   Two linked disacharide tetrapeptide murein units (uncrosslinked, middle of chain) => 2 N-Acetyl-D-glucosamine(anhydrous)N-Acetylmuramyl-tetrapeptide  (periplasm)

3. N-Acetyl-D-glucosamine(anhydrous)N-Acetylmuramyl-tetrapeptide amidase (periplasm)
   N-Acetyl-D-glucosamine(anhydrous)N-Acetylmuramyl-tetrapeptide + H2O => L-alanine-D-glutamate-meso-2,6-diaminoheptanedioate-D-alanine + N-Acetyl-D-glucosamine(anhydrous)N-Acetylmuramic acid  (periplasm)

4. Tetrapeptide (LalaDgluMdapDala) transport via ABC system (periplasm)
   ATP [cytosol] + H2O [cytosol] + L-alanine-D-glutamate-meso-2,6-diaminoheptanedioate-D-alanine [periplasm] => L-alanine-D-glutamate-meso-2,6-diaminoheptanedioate-D-alanine [cytosol] + ADP [cytosol] + H+ [cytosol] + Phosphate [cytosol]
   Genes: (WP_047261130.1 and WP_047261713.1 and WP_047263361.1 and WP_083987409.1) or (WP_047261130.1 and WP_047261802.1 and WP_047263361.1 and WP_083987409.1)

5. Tetrapeptide L,D-carboxypeptidase
   L-alanine-D-glutamate-meso-2,6-diaminoheptanedioate-D-alanine + H2O => L-alanine-D-glutamate-meso-2,6-diaminoheptanedioate + D-Alanine  (cytosol)
   Genes: WP_047261146.1

6. UDP-N-acetylmuramate:L-alanyl-gamma-D-glutamyl-meso-diaminopimelate ligase
   L-alanine-D-glutamate-meso-2,6-diaminoheptanedioate + ATP + UDP-N-acetylmuramate => ADP + H+ + Phosphate + UDP-N-acetylmuramoyl-L-alanyl-D-gamma-glutamyl-meso-2,6-diaminopimelate  (cytosol)

Subsystem: Murein Recycling